Organism: Chara braunii
Source: MapMan bin assignment (PLAZA 5.0)

Genes assigned to this bin (1):
- CBR_g12583

MapMan bin: Vesicle trafficking > ER export trafficking > vesicle tethering > TRAPP-I tethering complex > component TRAPPC1/BET5
Identifier: 22.1.3.1.1
Parent bin: Vesicle trafficking > ER export trafficking > vesicle tethering > TRAPP-I tethering complex
